Cell cycle organisation > DNA replication > telomere replication > telomerase ribonucleoprotein complex
Aegilops tauschii, MapMan bin assignment (PLAZA 5.0)

Identifier: 13.2.5.1
Parent bin: Cell cycle organisation > DNA replication > telomere replication
Child terms with annotated genes: Cell cycle organisation > DNA replication > telomere replication > telomerase ribonucleoprotein complex > reverse transcriptase protein component TERT (1); Cell cycle organisation > DNA replication > telomere replication > telomerase ribonucleoprotein complex > associated component POT (1); Cell cycle organisation > DNA replication > telomere replication > telomerase ribonucleoprotein complex > associated TERT:POT-interacting component ARM (1)

Cell cycle organisation > DNA replication > telomere replication > telomerase ribonucleoprotein complex > reverse transcriptase protein component TERT (1):
- AET7Gv20536900

Cell cycle organisation > DNA replication > telomere replication > telomerase ribonucleoprotein complex > associated component POT (1):
AET2Gv20745800

Cell cycle organisation > DNA replication > telomere replication > telomerase ribonucleoprotein complex > associated TERT:POT-interacting component ARM (1):
- AET6Gv20773900
